UDP-alpha-D-glucuronate biosynthesis in Acidiphilium rubrum

Class: Nucleotide-sugar biosynthesis. Proteins placed by automatic annotation (unreviewed entries).

Sub-pathway: UDP-alpha-D-glucuronate from UDP-alpha-D-glucose
Step 1 of 1: UDP-glucose 6-dehydrogenase (EC 1.1.1.22). Genes: SAMN05421828_1097 (A0A8G2CKE8)
  UDP-alpha-D-glucose + 2 NAD(+) + H2O = UDP-alpha-D-glucuronate + 2 NADH + 3 H(+) [RHEA:23596]
